MapMan bin: Nucleotide metabolism > pyrimidines > de novo biosynthesis > CTP synthetase
Species: Elaeis guineensis
Database: MapMan bin assignment (PLAZA 5.0)
Identifier: 6.2.1.6
Parent bin: Nucleotide metabolism > pyrimidines > de novo biosynthesis

Genes assigned to this bin (5):
p5.00_sc00001_p0290, p5.00_sc00009_p0086, p5.00_sc00018_p0107, p5.00_sc00050_p0039, p5.00_sc00126_p0018
